Carbohydrates and related molecules in Geodermatophilus obscurus DSM 43160
Subsystem of EMBL GEMs Geodermatophilus obscurus DSM 43160, a genome-scale metabolic model of Geodermatophilus obscurus DSM 43160. It holds 8 reactions and 5 genes.
The model file names no subsystems; reactions are grouped by the subsystem or pathway that their identifiers have in BiGG, VMH, KEGG or MetaCyc, so a group may be only a fragment of its pathway.

1. Aldehyde dehydrogenase  propanal  NAD
   H2O + NAD+ + Propanal → 2 H+ + NADH + Propionate (n-C3:0)  (cytosol)
   Genes: WP_041242614.1

2. Arabinose reductase, EC 1.1.1.2, 1.1.1.21
   L-Arabinose + H+ + NADPH ⇌ NADP+ + L Arabinitol  (cytosol)
   Genes: WP_012950910.1

3. Glucarate dehydratase, EC 4.2.1.40
   D-Glucarate → H2O + 5 Dehydro 4 deoxy D glucarate  (cytosol)
   Genes: WP_012948502.1

4. 5 dehydro 4 deoxyglucarate aldolase, EC 4.1.2.20
   5 Dehydro 4 deoxy D glucarate → Pyruvate + 2 Hydroxy 3 oxopropanoate  (cytosol)

5. 2 hydroxy 3 oxopropionate reductase  NAD, EC 1.1.1, 1.1.1.60
   (R)-Glycerate + NAD+ ⇌ H+ + NADH + 2 Hydroxy 3 oxopropanoate  (cytosol)

6. Gluconokinase, EC 2.7.1.12
   ATP + D Gluconate → 6-Phospho-D-gluconate + ADP + H+  (cytosol)
   Genes: WP_012948269.1

7. Maltodextrin glucosidase  dextrin
   2 H2O + Dextrin → 2 D-Glucose  (cytosol)
   Genes: WP_012950841.1

8. B phosphoglucomutase, EC 5.4.2.6
   Beta D glucose 6 phosphate ⇌ Beta D Glucose 1 phosphate  (cytosol)

Genes: WP_041242614.1, WP_012950910.1, WP_012948502.1, WP_012948269.1, WP_012950841.1